A KEGG organism pathway
Organism: Candidatus Bandiella euplotis (Prokaryotes > Bacteria > Alphaproteobacteria > Bandiella)
Derived from the reference map by orthology, which does not show that the pathway is active here.
Only part of this genome's gene assignments is listed here.

[Reaction sequence 1]
1) GTP => Formamidopyrimidine nucleoside triphosphate. GTP + H2O <=> Formamidopyrimidine nucleoside triphosphate (R00428, EC 3.5.4.16). Catalysed by GTP cyclohydrolase IA: Bandiella_01424.
2) Formamidopyrimidine nucleoside triphosphate => 2,5-Diaminopyrimidine nucleoside triphosphate. Formamidopyrimidine nucleoside triphosphate + H2O <=> 2,5-Diaminopyrimidine nucleoside triphosphate + Formate (R05046, EC 3.5.4.16). Catalysed by GTP cyclohydrolase IA: Bandiella_01424.
3) 2,5-Diaminopyrimidine nucleoside triphosphate <=> 2,5-Diamino-6-(5'-triphosphoryl-3',4'-trihydroxy-2'-oxopentyl)-amino-4-oxopyrimidine (R05048, EC 3.5.4.16). Catalysed by GTP cyclohydrolase IA: Bandiella_01424.
4) 2,5-Diamino-6-(5'-triphosphoryl-3',4'-trihydroxy-2'-oxopentyl)-amino-4-oxopyrimidine => 7,8-Dihydroneopterin 3'-triphosphate. 7,8-Dihydroneopterin 3'-triphosphate + H2O <=> 2,5-Diamino-6-(5'-triphosphoryl-3',4'-trihydroxy-2'-oxopentyl)-amino-4-oxopyrimidine (R04639, EC 3.5.4.16). Catalysed by GTP cyclohydrolase IA: Bandiella_01424.
5) 7,8-Dihydroneopterin 3'-triphosphate => 6-Carboxy-5,6,7,8-tetrahydropterin. 7,8-Dihydroneopterin 3'-triphosphate + H2O <=> 6-Carboxy-5,6,7,8-tetrahydropterin + Acetaldehyde + Triphosphate (R09959, EC 4.1.2.50). Catalysed by 6-pyruvoyltetrahydropterin/6-carboxytetrahydropterin synthase: Bandiella_01309.
6) 6-Carboxy-5,6,7,8-tetrahydropterin => 7-Carboxy-7-carbaguanine. 6-Carboxy-5,6,7,8-tetrahydropterin <=> 7-Carboxy-7-carbaguanine + Ammonia (R10002, EC 4.3.99.3). Catalysed by 7-carboxy-7-deazaguanine synthase: Bandiella_00609.
7) 7-Carboxy-7-carbaguanine => 7-Cyano-7-carbaguanine. 2 ATP + Ammonia + 7-Carboxy-7-carbaguanine <=> 2 AMP + 2 Diphosphate + 7-Cyano-7-carbaguanine (R09978, EC 6.3.4.20). Catalysed by 7-cyano-7-deazaguanine synthase: Bandiella_00153.
8) 7-Cyano-7-carbaguanine => 7-Aminomethyl-7-carbaguanine. 7-Aminomethyl-7-carbaguanine + 2 NADP+ <=> 7-Cyano-7-carbaguanine + 2 NADPH + 2 H+ (R07605, EC 1.7.1.13). Catalysed by 7-cyano-7-deazaguanine reductase: Bandiella_00152.

[Reaction sequence 2 (genes listed for only part of it)]
1) GTP => Formamidopyrimidine nucleoside triphosphate. Reaction R00428 (Bandiella_01424), as in step 1 of reaction sequence 1.
2) Formamidopyrimidine nucleoside triphosphate => 2,5-Diaminopyrimidine nucleoside triphosphate. Reaction R05046 (Bandiella_01424), as in step 2 of reaction sequence 1.
3) 2,5-Diaminopyrimidine nucleoside triphosphate => 2,5-Diamino-6-(5'-triphosphoryl-3',4'-trihydroxy-2'-oxopentyl)-amino-4-oxopyrimidine. Reaction R05048 (Bandiella_01424), as in step 3 of reaction sequence 1.
4) 2,5-Diamino-6-(5'-triphosphoryl-3',4'-trihydroxy-2'-oxopentyl)-amino-4-oxopyrimidine => 7,8-Dihydroneopterin 3'-triphosphate. Reaction R04639 (Bandiella_01424), as in step 4 of reaction sequence 1.
5) 7,8-Dihydroneopterin 3'-triphosphate => Dihydroneopterin phosphate. Reaction R04638.
6) Dihydroneopterin phosphate => 7,8-Dihydroneopterin. Reaction R04621.
7) 7,8-Dihydroneopterin => 6-(Hydroxymethyl)-7,8-dihydropterin. 7,8-Dihydroneopterin <=> Glycolaldehyde + 6-(Hydroxymethyl)-7,8-dihydropterin (R03504, EC 4.1.2.25). Catalysed by 7,8-dihydroneopterin aldolase/epimerase/oxygenase: Bandiella_01458.
8) 6-(Hydroxymethyl)-7,8-dihydropterin => 6-Hydroxymethyl-7,8-dihydropterin diphosphate. ATP + 6-(Hydroxymethyl)-7,8-dihydropterin <=> AMP + 6-Hydroxymethyl-7,8-dihydropterin diphosphate (R03503, EC 2.7.6.3). Catalysed by 2-amino-4-hydroxy-6-hydroxymethyldihydropteridine diphosphokinase: Bandiella_00748.
9) From the product of step 7: 6-(Hydroxymethyl)-7,8-dihydropterin => Dihydropteroate. 6-(Hydroxymethyl)-7,8-dihydropterin + 4-Aminobenzoate <=> Dihydropteroate + H2O (R03066, EC 2.5.1.15). Catalysed by dihydropteroate synthase: Bandiella_00963.
10) From the product of step 8: 6-Hydroxymethyl-7,8-dihydropterin diphosphate => Dihydropteroate. 6-Hydroxymethyl-7,8-dihydropterin diphosphate + 4-Aminobenzoate <=> Diphosphate + Dihydropteroate (R03067, EC 2.5.1.15). Catalysed by dihydropteroate synthase: Bandiella_00963.
11) Dihydropteroate => Dihydrofolate. ATP + Dihydropteroate + L-Glutamate <=> ADP + Orthophosphate + Dihydrofolate (R02237, EC 6.3.2.12, 6.3.2.17). Catalysed by dihydrofolate synthase / folylpolyglutamate synthase: Bandiella_00583.
12) Dihydrofolate <=> Tetrahydrofolate. Reaction R00936 or R00939.

[Further reactions]
  GTP => 2,5-Diamino-6-(5-phospho-D-ribosylamino)pyrimidin-4(3H)-one. GTP + 4 H2O <=> Formate + 2,5-Diamino-6-(5-phospho-D-ribosylamino)pyrimidin-4(3H)-one + 2 Orthophosphate (R00425, EC 3.5.4.25). Catalysed by GTP cyclohydrolase II: Bandiella_01055.
  7,8-Dihydroneopterin 3'-triphosphate => 6-Pyruvoyltetrahydropterin. 7,8-Dihydroneopterin 3'-triphosphate <=> 6-Pyruvoyltetrahydropterin + Triphosphate (R04286, EC 4.2.3.12). Catalysed by 6-pyruvoyltetrahydropterin/6-carboxytetrahydropterin synthase: Bandiella_01309.
  7,8-Dihydroneopterin => 7,8-Dihydroxanthopterin. 7,8-Dihydroneopterin + Oxygen <=> 7,8-Dihydroxanthopterin + Formate + Glycolaldehyde (R11037, EC 1.13.11.81). Catalysed by 7,8-dihydroneopterin aldolase/epimerase/oxygenase: Bandiella_01458.
  7,8-Dihydroneopterin <=> 7,8-Dihydromonapterin (R11073, EC 5.1.99.8). Catalysed by 7,8-dihydroneopterin aldolase/epimerase/oxygenase: Bandiella_01458.
  Tetrahydrofolate <=> THF-L-glutamate. ATP + Tetrahydrofolate + L-Glutamate <=> ADP + Orthophosphate + THF-L-glutamate (R00942, EC 6.3.2.17). Catalysed by dihydrofolate synthase / folylpolyglutamate synthase: Bandiella_00583.
  THF-polyglutamate <=> THF-polyglutamate. ATP + THF-polyglutamate(n) + L-Glutamate <=> ADP + Orthophosphate + THF-polyglutamate(n+1) (R04241, EC 6.3.2.17). Catalysed by dihydrofolate synthase / folylpolyglutamate synthase: Bandiella_00583.

This pathway is Folate biosynthesis - Candidatus Bandiella euplotis.
KEGG pathway bwf00790
Class: Metabolism > Metabolism of cofactors and vitamins

[Modules complete in this genome]
  PreQ1 biosynthesis, GTP => 7-Aminomethyl-7-deazaguanine (M00988)
